L-tryptophan biosynthesis in Halpernia frigidisoli

Class: Amino-acid biosynthesis. Proteins placed by automatic annotation (unreviewed entries).

Sub-pathway: L-tryptophan from chorismate
Step 2 of 5: anthranilate phosphoribosyltransferase (EC 2.4.2.18). Genes: trpD (SAMN05443292_0627, A0A1I3DQB4)
  N-(5-phospho-beta-D-ribosyl)anthranilate + diphosphate = 5-phospho-alpha-D-ribose 1-diphosphate + anthranilate [RHEA:11768]
Step 3 of 5: phosphoribosylanthranilate isomerase (EC 5.3.1.24). Genes: trpF (SAMN05443292_0625, A0A1I3DQE6)
  N-(5-phospho-beta-D-ribosyl)anthranilate = 1-(2-carboxyphenylamino)-1-deoxy-D-ribulose 5-phosphate [RHEA:21540]
Step 4 of 5: indole-3-glycerol-phosphate synthase (EC 4.1.1.48). Genes: trpC (SAMN05443292_0626, A0A1I3DPR7)
  1-(2-carboxyphenylamino)-1-deoxy-D-ribulose 5-phosphate + H(+) = (1S,2R)-1-C-(indol-3-yl)glycerol 3-phosphate + CO2 + H2O [RHEA:23476]
Step 5 of 5: tryptophan synthase (EC 4.2.1.20). Genes: trpB (SAMN05443292_0624, A0A1I3DPP0), trpA (SAMN05443292_0622, A0A1I3DQ13)
  (1S,2R)-1-C-(indol-3-yl)glycerol 3-phosphate + L-serine = D-glyceraldehyde 3-phosphate + L-tryptophan + H2O [RHEA:10532]
